MapMan bin: Cell cycle organisation > mitosis and meiosis > metaphase to anaphase transition > Anaphase-Promoting Complex/Cyclosome (APC/C)-dependent ubiquitination > APC/C E3 ubiquitin protein ligase complex > arc lamp subcomplex > component APC3
Species: Anthoceros agrestis
Database: MapMan bin assignment (PLAZA 5.0)
Identifier: 13.3.3.1.1.2.1
Parent bin: Cell cycle organisation > mitosis and meiosis > metaphase to anaphase transition > Anaphase-Promoting Complex/Cyclosome (APC/C)-dependent ubiquitination > APC/C E3 ubiquitin protein ligase complex > arc lamp subcomplex

Genes assigned to this bin (1):
- AagrBONN_evm.TU.Sc2ySwM_117.2748
